Protein export - Qingshengfaniella alkalisoli
KEGG pathway lit03060
Organism: Qingshengfaniella alkalisoli (Prokaryotes > Bacteria > Alphaproteobacteria > Qingshengfaniella)
The steps and any description are KEGG's general ones. This genome's genes are matched to them by orthology.
Only part of this genome's gene assignments is listed here.
Class: Genetic Information Processing > Folding, sorting and degradation

Genes
* ffs (FPZ52_02645): signal recognition particle 4.5S RNA [K01983]
* secA (FPZ52_17430): preprotein translocase subunit SecA [K03070; EC 7.4.2.8]
* secB (FPZ52_10370): preprotein translocase subunit SecB [K03071]
* secD (FPZ52_04675): preprotein translocase subunit SecD [K03072]
* secE (FPZ52_00725): preprotein translocase subunit SecE [K03073]
* secF (FPZ52_04680): preprotein translocase subunit SecF [K03074]
* secG (FPZ52_08110): preprotein translocase subunit SecG [K03075]
* secY (FPZ52_00900): preprotein translocase subunit SecY [K03076]
* lepB (FPZ52_00120): signal peptidase I [K03100; EC 3.4.21.89]
* ftsY (FPZ52_05455): fused signal recognition particle receptor [K03110]
* tatB (FPZ52_03415): sec-independent protein translocase protein TatB [K03117]
* tatC (FPZ52_03420): sec-independent protein translocase protein TatC [K03118]
* yajC (FPZ52_04670): preprotein translocase subunit YajC [K03210]
* yidC (FPZ52_09615): YidC/Oxa1 family membrane protein insertase [K03217]
